Organism: Homo sapiens
Evidence: text mining, prediction, high-throughput screens or automatic expansion of pathway diagrams; not curated as such by hand

Text-mined or predicted regulation:
1. Transcription factors without a cited paper, each regulates transcription of [this gene product]: BCL3, BCLAF1, BDP1, BRF2, CCNT2, CTCF, CTCFL, EP300, FOSL1, GATA2, GTF2B, GTF2F1, HEY1, IRF1, JUN, MAFK, MYC, NRF1, RAD21, SETDB1, SIN3A, SIRT6, SMARCA4, SMARCB1, SMC3, STAT1, TAF7, TAL1, TRIM28, USF2, ZBTB33 [ENCODE]

Target: hsa-miR-19b-3p
Identifier: MIMAT0000074